Pyrimidine metabolism in Streptomyces guanduensis CGMCC 4 2022
Subsystem of EMBL GEMs Streptomyces guanduensis CGMCC 4 2022, a genome-scale metabolic model of Streptomyces guanduensis CGMCC 4 2022. It holds 4 reactions and 3 genes.
The model file names no subsystems; reactions are grouped by the subsystem or pathway that their identifiers have in BiGG, VMH, KEGG or MetaCyc, so a group may be only a fragment of its pathway.

reaction | equation | compartment | EC | gene rule | PMID
DCTP deaminase | CTP + H+ + H2O => Ammonium + UTP | cytosol | 3.5.4.13 | WP_093787441.1 | -
ITP:cytidine 5'-phosphotransferase | Cytidine + ITP => CMP + H+ + IDP | cytosol | 2.7.1.48 | WP_093784530.1 | -
Thymidylate synthase (FAD dependent) | DUMP + H+ + 5,10-Methylenetetrahydrofolate + NADPH => DTMP + NADP+ + 5,6,7,8-Tetrahydrofolate | cytosol | 2.1.1.148 | WP_093787602.1 | -
Uridine kinase (ITP:Uridine) | ITP + Uridine => H+ + IDP + UMP | cytosol | 2.7.1.48 | WP_093784530.1 | -

Genes: WP_093787441.1, WP_093784530.1, WP_093787602.1